Regulon: Tp5g25110 targets
Species: Thellungiella parvula
Database: PlantRegMap
Method: promoter scan with the factor's binding motif, no further support

Genes with the motif in their promoter (69):
Tp1g05270, Tp1g07800, Tp1g08840, Tp1g09800, Tp1g11340, Tp1g14680, Tp1g14690, Tp1g17500, Tp1g17980, Tp1g18670, Tp1g21220, Tp1g25990, Tp1g28170, Tp1g37330, Tp2g00880, Tp2g01390, Tp2g06300, Tp2g08500, Tp2g16300, Tp2g30330, Tp3g04800, Tp3g09790, Tp3g11220, Tp3g11880, Tp3g12290,
Tp3g18560, Tp3g20760, Tp3g22560, Tp3g22570, Tp3g26850, Tp3g28020, Tp3g28330, Tp4g14130, Tp4g14140, Tp4g17040, Tp4g18170, Tp4g21210, Tp4g25430, Tp4g25510, Tp4g27220, Tp5g06210, Tp5g12520, Tp5g24140, Tp5g29120, Tp5g31870, Tp5g31880, Tp6g02960, Tp6g15350, Tp6g17760, Tp6g22880,
Tp6g23600, Tp6g26780, Tp6g30860, Tp6g31120, Tp6g35040, Tp6g36300, Tp6g39090, Tp7g08460, Tp7g15790, Tp7g17040, Tp7g17060, Tp7g18360, Tp7g20920, Tp7g24420, Tp7g29430, Tp7g29810, Tp7g31530, Tp7g34110, Tp7g35410
